Organism: Cucumis melo
Source: PlantRegMap
Method: promoter scan with the factor's binding motif, no further support

Genes with the motif in their promoter (1404):
MELO3C000047, MELO3C000057, MELO3C000074, MELO3C000089, MELO3C000112, MELO3C000119, MELO3C000137, MELO3C000154, MELO3C000160, MELO3C000185, MELO3C000186, MELO3C000195, MELO3C000248, MELO3C000256, MELO3C000274, MELO3C000311, MELO3C000313, MELO3C000323, MELO3C000336, MELO3C000366, MELO3C000367, MELO3C000398, MELO3C000401, MELO3C000413, MELO3C000432,
MELO3C000442, MELO3C000569, MELO3C000690, MELO3C000706, MELO3C000727, MELO3C000747, MELO3C000796, MELO3C000864, MELO3C000890, MELO3C000922, MELO3C000935, MELO3C001014, MELO3C001034, MELO3C001109, MELO3C001151, MELO3C001155, MELO3C001166, MELO3C001223, MELO3C001276, MELO3C001280, MELO3C001400, MELO3C001401, MELO3C001427, MELO3C001516, MELO3C001521,
MELO3C001527, MELO3C001565, MELO3C001572, MELO3C001602, MELO3C001621, MELO3C001650, MELO3C001680, MELO3C001695, MELO3C001721, MELO3C001779, MELO3C001808, MELO3C001844, MELO3C001880, MELO3C001917, MELO3C001934, MELO3C001943, MELO3C001990, MELO3C002008, MELO3C002062, MELO3C002076, MELO3C002084, MELO3C002100, MELO3C002101, MELO3C002132, MELO3C002151,
MELO3C002155, MELO3C002169, MELO3C002171, MELO3C002188, MELO3C002201, MELO3C002204, MELO3C002305, MELO3C002375, MELO3C002421, MELO3C002429, MELO3C002477, MELO3C002482, MELO3C002483, MELO3C002497, MELO3C002517, MELO3C002523, MELO3C002594, MELO3C002623, MELO3C002625, MELO3C002649, MELO3C002667, MELO3C002686, MELO3C002723, MELO3C002773, MELO3C002783,
MELO3C002796, MELO3C002801, MELO3C002832, MELO3C002840, MELO3C002848, MELO3C002859, MELO3C002884, MELO3C002889, MELO3C002890, MELO3C002893, MELO3C002908, MELO3C002930, MELO3C002945, MELO3C002952, MELO3C002956, MELO3C002978, MELO3C003025, MELO3C003048, MELO3C003051, MELO3C003054, MELO3C003055, MELO3C003126, MELO3C003159, MELO3C003166, MELO3C003173,
MELO3C003177, MELO3C003180, MELO3C003213, MELO3C003283, MELO3C003301, MELO3C003315, MELO3C003319, MELO3C003321, MELO3C003374, MELO3C003386, MELO3C003399, MELO3C003432, MELO3C003437, MELO3C003446, MELO3C003462, MELO3C003522, MELO3C003555, MELO3C003603, MELO3C003641, MELO3C003650, MELO3C003658, MELO3C003677, MELO3C003712, MELO3C003715, MELO3C003731,
MELO3C003759, MELO3C003771, MELO3C003772, MELO3C003774, MELO3C003797, MELO3C003806, MELO3C003811, MELO3C003835, MELO3C003854, MELO3C003856, MELO3C003900, MELO3C003904, MELO3C003917, MELO3C003932, MELO3C003941, MELO3C003949, MELO3C003998, MELO3C004012, MELO3C004029, MELO3C004032, MELO3C004034, MELO3C004060, MELO3C004070, MELO3C004081, MELO3C004089,
MELO3C004134, MELO3C004150, MELO3C004185, MELO3C004229, MELO3C004232, MELO3C004255, MELO3C004270, MELO3C004288, MELO3C004294, MELO3C004310, MELO3C004312, MELO3C004359, MELO3C004391, MELO3C004393, MELO3C004415, MELO3C004418, MELO3C004463, MELO3C004472, MELO3C004489, MELO3C004498, MELO3C004549, MELO3C004582, MELO3C004601, MELO3C004606, MELO3C004626,
MELO3C004658, MELO3C004673, MELO3C004682, MELO3C004724, MELO3C004756, MELO3C004832, MELO3C004844, MELO3C004872, MELO3C004891, MELO3C004960, MELO3C004962, MELO3C004983, MELO3C004991, MELO3C005004, MELO3C005006, MELO3C005011, MELO3C005131, MELO3C005136, MELO3C005151, MELO3C005180, MELO3C005188, MELO3C005242, MELO3C005247, MELO3C005263, MELO3C005278,
MELO3C005308, MELO3C005333, MELO3C005334, MELO3C005348, MELO3C005351, MELO3C005356, MELO3C005358, MELO3C005375, MELO3C005410, MELO3C005428, MELO3C005432, MELO3C005442, MELO3C005445, MELO3C005468, MELO3C005487, MELO3C005490, MELO3C005592, MELO3C005595, MELO3C005624, MELO3C005628, MELO3C005697, MELO3C005708, MELO3C005726, MELO3C005740, MELO3C005760,
MELO3C005805, MELO3C005902, MELO3C005950, MELO3C005990, MELO3C006024, MELO3C006083, MELO3C006102, MELO3C006110, MELO3C006135, MELO3C006241, MELO3C006298, MELO3C006332, MELO3C006335, MELO3C006338, MELO3C006357, MELO3C006358, MELO3C006364, MELO3C006371, MELO3C006407, MELO3C006448, MELO3C006452, MELO3C006455, MELO3C006457, MELO3C006506, MELO3C006573,
MELO3C006595, MELO3C006627, MELO3C006642, MELO3C006650, MELO3C006689, MELO3C006768, MELO3C006779, MELO3C006792, MELO3C006794, MELO3C006813, MELO3C006827, MELO3C006836, MELO3C006871, MELO3C006879, MELO3C006969, MELO3C006973, MELO3C007009, MELO3C007011, MELO3C007017, MELO3C007023, MELO3C007059, MELO3C007077, MELO3C007094, MELO3C007171, MELO3C007182,
MELO3C007184, MELO3C007186, MELO3C007210, MELO3C007254, MELO3C007257, MELO3C007273, MELO3C007281, MELO3C007291, MELO3C007299, MELO3C007315, MELO3C007333, MELO3C007362, MELO3C007386, MELO3C007407, MELO3C007409, MELO3C007422, MELO3C007442, MELO3C007455, MELO3C007476, MELO3C007500, MELO3C007503, MELO3C007550, MELO3C007558, MELO3C007594, MELO3C007654,
MELO3C007658, MELO3C007704, MELO3C007721, MELO3C007725, MELO3C007731, MELO3C007744, MELO3C007798, MELO3C007838, MELO3C007846, MELO3C007860, MELO3C007889, MELO3C007891, MELO3C007949, MELO3C007971, MELO3C007990, MELO3C007992, MELO3C008011, MELO3C008039, MELO3C008047, MELO3C008080, MELO3C008090, MELO3C008091, MELO3C008095, MELO3C008096, MELO3C008116,
MELO3C008126, MELO3C008153, MELO3C008175, MELO3C008195, MELO3C008198, MELO3C008214, MELO3C008235, MELO3C008238, MELO3C008272, MELO3C008277, MELO3C008286, MELO3C008287, MELO3C008307, MELO3C008335, MELO3C008354, MELO3C008382, MELO3C008394, MELO3C008413, MELO3C008422, MELO3C008439, MELO3C008465, MELO3C008491, MELO3C008497, MELO3C008509, MELO3C008511,
MELO3C008515, MELO3C008521, MELO3C008526, MELO3C008550, MELO3C008560, MELO3C008576, MELO3C008601, MELO3C008603, MELO3C008622, MELO3C008638, MELO3C008639, MELO3C008645, MELO3C008664, MELO3C008711, MELO3C008714, MELO3C008722, MELO3C008727, MELO3C008728, MELO3C008729, MELO3C008741, MELO3C008765, MELO3C008777, MELO3C008791, MELO3C008796, MELO3C008800,
MELO3C008806, MELO3C008835, MELO3C008867, MELO3C008876, MELO3C008888, MELO3C008899, MELO3C008935, MELO3C008936, MELO3C008990, MELO3C009009, MELO3C009031, MELO3C009066, MELO3C009072, MELO3C009132, MELO3C009160, MELO3C009191, MELO3C009192, MELO3C009250, MELO3C009275, MELO3C009302, MELO3C009303, MELO3C009322, MELO3C009331, MELO3C009341, MELO3C009353,
MELO3C009402, MELO3C009412, MELO3C009423, MELO3C009427, MELO3C009441, MELO3C009454, MELO3C009456, MELO3C009515, MELO3C009556, MELO3C009566, MELO3C009584, MELO3C009669, MELO3C009686, MELO3C009698, MELO3C009708, MELO3C009718, MELO3C009737, MELO3C009744, MELO3C009759, MELO3C009775, MELO3C009808, MELO3C009812, MELO3C009815, MELO3C009875, MELO3C009876,
MELO3C009877, MELO3C009887, MELO3C009908, MELO3C009910, MELO3C009917, MELO3C009922, MELO3C009926, MELO3C009963, MELO3C009964, MELO3C009991, MELO3C010050, MELO3C010053, MELO3C010069, MELO3C010104, MELO3C010139, MELO3C010155, MELO3C010177, MELO3C010190, MELO3C010203, MELO3C010215, MELO3C010246, MELO3C010259, MELO3C010294, MELO3C010298, MELO3C010310,
MELO3C010315, MELO3C010316, MELO3C010324, MELO3C010330, MELO3C010346, MELO3C010367, MELO3C010375, MELO3C010414, MELO3C010425, MELO3C010432, MELO3C010503, MELO3C010510, MELO3C010520, MELO3C010617, MELO3C010644, MELO3C010648, MELO3C010672, MELO3C010676, MELO3C010690, MELO3C010714, MELO3C010823, MELO3C010835, MELO3C010854, MELO3C010889, MELO3C010911,
MELO3C010942, MELO3C011006, MELO3C011017, MELO3C011026, MELO3C011035, MELO3C011036, MELO3C011059, MELO3C011112, MELO3C011117, MELO3C011120, MELO3C011164, MELO3C011222, MELO3C011223, MELO3C011265, MELO3C011291, MELO3C011296, MELO3C011300, MELO3C011303, MELO3C011317, MELO3C011347, MELO3C011374, MELO3C011396, MELO3C011440, MELO3C011461, MELO3C011501,
MELO3C011504, MELO3C011518, MELO3C011527, MELO3C011541, MELO3C011544, MELO3C011582, MELO3C011583, MELO3C011589, MELO3C011605, MELO3C011620, MELO3C011629, MELO3C011630, MELO3C011631, MELO3C011700, MELO3C011746, MELO3C011755, MELO3C011767, MELO3C011796, MELO3C011814, MELO3C011835, MELO3C011896, MELO3C011910, MELO3C011913, MELO3C011915, MELO3C011938,
MELO3C011940, MELO3C011942, MELO3C011991, MELO3C012016, MELO3C012028, MELO3C012033, MELO3C012061, MELO3C012062, MELO3C012094, MELO3C012105, MELO3C012111, MELO3C012114, MELO3C012118, MELO3C012123, MELO3C012140, MELO3C012164, MELO3C012166, MELO3C012167, MELO3C012175, MELO3C012194, MELO3C012200, MELO3C012206, MELO3C012212, MELO3C012213, MELO3C012231,
MELO3C012249, MELO3C012262, MELO3C012264, MELO3C012285, MELO3C012305, MELO3C012329, MELO3C012369, MELO3C012370, MELO3C012380, MELO3C012431, MELO3C012443, MELO3C012451, MELO3C012469, MELO3C012474, MELO3C012513, MELO3C012530, MELO3C012541, MELO3C012564, MELO3C012578, MELO3C012625, MELO3C012648, MELO3C012657, MELO3C012659, MELO3C012685, MELO3C012730,
MELO3C012841, MELO3C012878, MELO3C012879, MELO3C012880, MELO3C012884, MELO3C012909, MELO3C012916, MELO3C012939, MELO3C012947, MELO3C012956, MELO3C013032, MELO3C013044, MELO3C013061, MELO3C013105, MELO3C013107, MELO3C013130, MELO3C013168, MELO3C013169, MELO3C013191, MELO3C013206, MELO3C013266, MELO3C013281, MELO3C013282, MELO3C013284, MELO3C013290,
MELO3C013293, MELO3C013297, MELO3C013309, MELO3C013317, MELO3C013356, MELO3C013369, MELO3C013388, MELO3C013405, MELO3C013407, MELO3C013408, MELO3C013425, MELO3C013466, MELO3C013474, MELO3C013485, MELO3C013491, MELO3C013498, MELO3C013501, MELO3C013539, MELO3C013540, MELO3C013550, MELO3C013572, MELO3C013593, MELO3C013614, MELO3C013623, MELO3C013626,
MELO3C013642, MELO3C013654, MELO3C013659, MELO3C013667, MELO3C013683, MELO3C013685, MELO3C013690, MELO3C013693, MELO3C013714, MELO3C013740, MELO3C013763, MELO3C013769, MELO3C013772, MELO3C013776, MELO3C013794, MELO3C013796, MELO3C013811, MELO3C013834, MELO3C013841, MELO3C013849, MELO3C013866, MELO3C013878, MELO3C013906, MELO3C013922, MELO3C013999,
MELO3C014013, MELO3C014015, MELO3C014029, MELO3C014059, MELO3C014093, MELO3C014110, MELO3C014128, MELO3C014136, MELO3C014149, MELO3C014150, MELO3C014186, MELO3C014189, MELO3C014248, MELO3C014250, MELO3C014271, MELO3C014277, MELO3C014288, MELO3C014289, MELO3C014300, MELO3C014301, MELO3C014349, MELO3C014350, MELO3C014354, MELO3C014387, MELO3C014475,
MELO3C014482, MELO3C014484, MELO3C014486, MELO3C014508, MELO3C014511, MELO3C014520, MELO3C014532, MELO3C014534, MELO3C014558, MELO3C014593, MELO3C014597, MELO3C014603, MELO3C014656, MELO3C014657, MELO3C014673, MELO3C014714, MELO3C014720, MELO3C014722, MELO3C014725, MELO3C014763, MELO3C014785, MELO3C014811, MELO3C014830, MELO3C014845, MELO3C014846,
MELO3C014848, MELO3C014851, MELO3C014855, MELO3C014879, MELO3C014932, MELO3C014933, MELO3C014938, MELO3C014939, MELO3C014950, MELO3C014960, MELO3C014979, MELO3C014997, MELO3C015029, MELO3C015063, MELO3C015103, MELO3C015121, MELO3C015134, MELO3C015171, MELO3C015173, MELO3C015183, MELO3C015187, MELO3C015198, MELO3C015222, MELO3C015235, MELO3C015237,
MELO3C015258, MELO3C015279, MELO3C015299, MELO3C015319, MELO3C015326, MELO3C015328, MELO3C015421, MELO3C015436, MELO3C015450, MELO3C015467, MELO3C015474, MELO3C015486, MELO3C015488, MELO3C015507, MELO3C015546, MELO3C015550, MELO3C015552, MELO3C015553, MELO3C015561, MELO3C015567, MELO3C015587, MELO3C015625, MELO3C015631, MELO3C015653, MELO3C015678,
MELO3C015684, MELO3C015725, MELO3C015735, MELO3C015747, MELO3C015756, MELO3C015774, MELO3C015778, MELO3C015815, MELO3C015923, MELO3C015931, MELO3C015940, MELO3C015943, MELO3C015952, MELO3C015959, MELO3C015960, MELO3C015973, MELO3C015976, MELO3C016035, MELO3C016122, MELO3C016129, MELO3C016202, MELO3C016238, MELO3C016256, MELO3C016282, MELO3C016347,
MELO3C016368, MELO3C016370, MELO3C016453, MELO3C016454, MELO3C016510, MELO3C016551, MELO3C016585, MELO3C016591, MELO3C016623, MELO3C016635, MELO3C016641, MELO3C016674, MELO3C016691, MELO3C016694, MELO3C016704, MELO3C016785, MELO3C016800, MELO3C016810, MELO3C016819, MELO3C016871, MELO3C016880, MELO3C016945, MELO3C016960, MELO3C016989, MELO3C017005,
MELO3C017017, MELO3C017061, MELO3C017168, MELO3C017178, MELO3C017194, MELO3C017202, MELO3C017234, MELO3C017244, MELO3C017260, MELO3C017266, MELO3C017307, MELO3C017323, MELO3C017337, MELO3C017343, MELO3C017346, MELO3C017347, MELO3C017348, MELO3C017380, MELO3C017385, MELO3C017406, MELO3C017407, MELO3C017424, MELO3C017443, MELO3C017464, MELO3C017487,
MELO3C017511, MELO3C017516, MELO3C017523, MELO3C017555, MELO3C017556, MELO3C017579, MELO3C017581, MELO3C017599, MELO3C017623, MELO3C017640, MELO3C017643, MELO3C017662, MELO3C017668, MELO3C017685, MELO3C017696, MELO3C017712, MELO3C017743, MELO3C017807, MELO3C017814, MELO3C017818, MELO3C017892, MELO3C017912, MELO3C017924, MELO3C017937, MELO3C017954,
MELO3C017974, MELO3C017981, MELO3C018002, MELO3C018008, MELO3C018015, MELO3C018019, MELO3C018028, MELO3C018056, MELO3C018066, MELO3C018069, MELO3C018072, MELO3C018096, MELO3C018117, MELO3C018118, MELO3C018122, MELO3C018150, MELO3C018152, MELO3C018177, MELO3C018207, MELO3C018222, MELO3C018270, MELO3C018299, MELO3C018306, MELO3C018341, MELO3C018350,
MELO3C018379, MELO3C018387, MELO3C018403, MELO3C018429, MELO3C018455, MELO3C018468, MELO3C018469, MELO3C018473, MELO3C018477, MELO3C018496, MELO3C018502, MELO3C018516, MELO3C018535, MELO3C018547, MELO3C018549, MELO3C018569, MELO3C018588, MELO3C018616, MELO3C018618, MELO3C018701, MELO3C018702, MELO3C018727, MELO3C018735, MELO3C018775, MELO3C018796,
MELO3C018806, MELO3C018820, MELO3C018831, MELO3C018842, MELO3C018884, MELO3C018909, MELO3C018913, MELO3C018986, MELO3C018994, MELO3C019006, MELO3C019021, MELO3C019022, MELO3C019048, MELO3C019073, MELO3C019087, MELO3C019125, MELO3C019135, MELO3C019142, MELO3C019153, MELO3C019163, MELO3C019166, MELO3C019173, MELO3C019190, MELO3C019194, MELO3C019230,
MELO3C019232, MELO3C019245, MELO3C019257, MELO3C019265, MELO3C019280, MELO3C019285, MELO3C019307, MELO3C019350, MELO3C019351, MELO3C019357, MELO3C019366, MELO3C019370, MELO3C019371, MELO3C019384, MELO3C019385, MELO3C019386, MELO3C019399, MELO3C019412, MELO3C019413, MELO3C019419, MELO3C019477, MELO3C019481, MELO3C019515, MELO3C019605, MELO3C019618,
MELO3C019621, MELO3C019644, MELO3C019649, MELO3C019665, MELO3C019672, MELO3C019679, MELO3C019697, MELO3C019702, MELO3C019704, MELO3C019705, MELO3C019736, MELO3C019742, MELO3C019743, MELO3C019744, MELO3C019795, MELO3C019800, MELO3C019804, MELO3C019820, MELO3C019825, MELO3C019861, MELO3C019912, MELO3C019935, MELO3C019965, MELO3C020063, MELO3C020104,
MELO3C020112, MELO3C020124, MELO3C020129, MELO3C020136, MELO3C020137, MELO3C020151, MELO3C020163, MELO3C020170, MELO3C020187, MELO3C020219, MELO3C020233, MELO3C020234, MELO3C020235, MELO3C020248, MELO3C020342, MELO3C020364, MELO3C020367, MELO3C020382, MELO3C020393, MELO3C020461, MELO3C020462, MELO3C020472, MELO3C020578, MELO3C020605, MELO3C020611,
MELO3C020682, MELO3C020688, MELO3C020711, MELO3C020716, MELO3C020749, MELO3C020803, MELO3C020808, MELO3C020819, MELO3C020822, MELO3C020871, MELO3C020875, MELO3C020944, MELO3C020956, MELO3C021001, MELO3C021014, MELO3C021036, MELO3C021038, MELO3C021043, MELO3C021048, MELO3C021078, MELO3C021080, MELO3C021081, MELO3C021090, MELO3C021102, MELO3C021111,
MELO3C021137, MELO3C021148, MELO3C021158, MELO3C021197, MELO3C021214, MELO3C021215, MELO3C021229, MELO3C021267, MELO3C021278, MELO3C021283, MELO3C021288, MELO3C021298, MELO3C021307, MELO3C021308, MELO3C021347, MELO3C021349, MELO3C021438, MELO3C021453, MELO3C021462, MELO3C021499, MELO3C021513, MELO3C021556, MELO3C021627, MELO3C021635, MELO3C021673,
MELO3C021685, MELO3C021694, MELO3C021728, MELO3C021800, MELO3C021833, MELO3C021850, MELO3C021851, MELO3C021860, MELO3C021861, MELO3C021870, MELO3C021909, MELO3C021910, MELO3C021944, MELO3C021962, MELO3C021984, MELO3C022002, MELO3C022004, MELO3C022008, MELO3C022013, MELO3C022025, MELO3C022111, MELO3C022127, MELO3C022135, MELO3C022136, MELO3C022144,
MELO3C022151, MELO3C022174, MELO3C022198, MELO3C022201, MELO3C022209, MELO3C022221, MELO3C022234, MELO3C022250, MELO3C022261, MELO3C022268, MELO3C022273, MELO3C022390, MELO3C022393, MELO3C022396, MELO3C022418, MELO3C022429, MELO3C022458, MELO3C022461, MELO3C022476, MELO3C022485, MELO3C022487, MELO3C022512, MELO3C022526, MELO3C022527, MELO3C022547,
MELO3C022565, MELO3C022571, MELO3C022586, MELO3C022629, MELO3C022631, MELO3C022632, MELO3C022653, MELO3C022655, MELO3C022698, MELO3C022714, MELO3C022723, MELO3C022735, MELO3C022761, MELO3C022779, MELO3C022805, MELO3C022835, MELO3C022859, MELO3C022878, MELO3C022895, MELO3C022917, MELO3C022980, MELO3C023004, MELO3C023005, MELO3C023007, MELO3C023016,
MELO3C023023, MELO3C023031, MELO3C023051, MELO3C023089, MELO3C023134, MELO3C023146, MELO3C023190, MELO3C023219, MELO3C023231, MELO3C023244, MELO3C023254, MELO3C023261, MELO3C023310, MELO3C023311, MELO3C023317, MELO3C023327, MELO3C023337, MELO3C023339, MELO3C023340, MELO3C023343, MELO3C023344, MELO3C023348, MELO3C023353, MELO3C023392, MELO3C023427,
MELO3C023441, MELO3C023444, MELO3C023454, MELO3C023474, MELO3C023547, MELO3C023549, MELO3C023568, MELO3C023586, MELO3C023587, MELO3C023604, MELO3C023612, MELO3C023613, MELO3C023634, MELO3C023643, MELO3C023657, MELO3C023674, MELO3C023685, MELO3C023721, MELO3C023728, MELO3C023760, MELO3C023767, MELO3C023781, MELO3C023794, MELO3C023798, MELO3C023822,
MELO3C023824, MELO3C023825, MELO3C023839, MELO3C023859, MELO3C023868, MELO3C023890, MELO3C023891, MELO3C023896, MELO3C023919, MELO3C023930, MELO3C023939, MELO3C023944, MELO3C023958, MELO3C024000, MELO3C024004, MELO3C024048, MELO3C024062, MELO3C024080, MELO3C024084, MELO3C024116, MELO3C024127, MELO3C024134, MELO3C024154, MELO3C024164, MELO3C024203,
MELO3C024206, MELO3C024212, MELO3C024219, MELO3C024316, MELO3C024337, MELO3C024339, MELO3C024362, MELO3C024373, MELO3C024392, MELO3C024444, MELO3C024472, MELO3C024493, MELO3C024520, MELO3C024529, MELO3C024535, MELO3C024537, MELO3C024564, MELO3C024614, MELO3C024627, MELO3C024637, MELO3C024657, MELO3C024697, MELO3C024727, MELO3C024745, MELO3C024748,
MELO3C024759, MELO3C024767, MELO3C024791, MELO3C024793, MELO3C024798, MELO3C024803, MELO3C024815, MELO3C024825, MELO3C024830, MELO3C024842, MELO3C024862, MELO3C024863, MELO3C024868, MELO3C024881, MELO3C024882, MELO3C024890, MELO3C024892, MELO3C024913, MELO3C024914, MELO3C024917, MELO3C024972, MELO3C024975, MELO3C025007, MELO3C025020, MELO3C025024,
MELO3C025026, MELO3C025035, MELO3C025046, MELO3C025047, MELO3C025055, MELO3C025057, MELO3C025094, MELO3C025124, MELO3C025145, MELO3C025159, MELO3C025172, MELO3C025280, MELO3C025295, MELO3C025353, MELO3C025356, MELO3C025366, MELO3C025404, MELO3C025418, MELO3C025440, MELO3C025451, MELO3C025532, MELO3C025558, MELO3C025597, MELO3C025607, MELO3C025625,
MELO3C025635, MELO3C025699, MELO3C025710, MELO3C025711, MELO3C025713, MELO3C025745, MELO3C025751, MELO3C025761, MELO3C025767, MELO3C025786, MELO3C025800, MELO3C025877, MELO3C025897, MELO3C025907, MELO3C025919, MELO3C025941, MELO3C025954, MELO3C025962, MELO3C025971, MELO3C026011, MELO3C026027, MELO3C026031, MELO3C026032, MELO3C026046, MELO3C026057,
MELO3C026068, MELO3C026098, MELO3C026101, MELO3C026111, MELO3C026118, MELO3C026126, MELO3C026162, MELO3C026166, MELO3C026172, MELO3C026181, MELO3C026194, MELO3C026212, MELO3C026227, MELO3C026251, MELO3C026263, MELO3C026283, MELO3C026326, MELO3C026419, MELO3C026437, MELO3C026441, MELO3C026463, MELO3C026484, MELO3C026486, MELO3C026488, MELO3C026493,
MELO3C026515, MELO3C026526, MELO3C026542, MELO3C026544, MELO3C026548, MELO3C026556, MELO3C026576, MELO3C026591, MELO3C026596, MELO3C026600, MELO3C026622, MELO3C026638, MELO3C026640, MELO3C026650, MELO3C026673, MELO3C026676, MELO3C026678, MELO3C026686, MELO3C026706, MELO3C026738, MELO3C026754, MELO3C026756, MELO3C026834, MELO3C026845, MELO3C026858,
MELO3C026875, MELO3C026897, MELO3C026942, MELO3C026946, MELO3C026970, MELO3C026979, MELO3C026998, MELO3C027014, MELO3C027024, MELO3C027036, MELO3C027060, MELO3C027087, MELO3C027118, MELO3C027141, MELO3C027142, MELO3C027152, MELO3C027183, MELO3C027185, MELO3C027186, MELO3C027228, MELO3C027275, MELO3C027318, MELO3C027336, MELO3C027362, MELO3C027364,
MELO3C027365, MELO3C027371, MELO3C027386, MELO3C027407

Regulon: MELO3C006696 targets
